# Ube2a
Organism: Mus musculus (translated from human by orthology)
Evidence: text mining, prediction, high-throughput screens or automatic expansion of pathway diagrams; not curated as such by hand
Identifier: Q9Z255
Protein name: Ubiquitin-conjugating enzyme E2 A

Text-mined or predicted regulation:
1. Mapk14 (Mitogen-activated protein kinase 14) acts on Ube2a [NetworKIN; PMID 17570479]
2. Nr1i2 (Nuclear receptor subfamily 1 group I member 2) induces transcription of Ube2a [ExTRI; PMID 14981545]
3. Transcription factors without a cited paper, each regulates transcription of Ube2a: Ctcf, Ets1, Tal1, Tfap2c [PAZAR, DoRothEA confidence D]
4. Phosphorylation at Ser120 by Gsk3b [KEA, PhosphoNetworks; PMID 17570479]; Mapk14 [KEA; PMID 17570479]; Cdk5 [PhosphoNetworks]; Mapk1 [PhosphoNetworks]; Mapk8 [PhosphoNetworks]